tRNA modification in Alkalicoccobacillus gibsonii FJAT-10019

Genome GCA_001719185.1 (Bacilli); 39 of 67 orthologous groups present.

- DusA, tRNA-dihydrouridine synthase (COG0042; EC 1.3.1.91): BGM20_15270 (AOL31900.1, 333 aa), BGM20_19200 (AOL32590.1, 325 aa)
  (1) 5,6-dihydrouridine(20) in tRNA + NADP(+) = uridine(20) in tRNA + NADPH + H(+). (2) 5,6-dihydrouridine(20) in tRNA + NAD(+) = uridine(20) in tRNA + NADH + H(+)
- MiaA, tRNA A37 N6-isopentenylltransferase MiaA (COG0324; EC 2.5.1.75): BGM20_03070 (AOL29670.1, 314 aa)
  adenosine(37) in tRNA + dimethylallyl diphosphate = N(6)-dimethylallyladenosine(37) in tRNA + diphosphate
- MiaB, tRNA A37 methylthiotransferase MiaB (COG0621; EC 2.8.4.3): BGM20_02895 (AOL29639.1, 509 aa), BGM20_06490 (AOL30296.1, 451 aa)
  N(6)-dimethylallyladenosine(37) in tRNA + (sulfur carrier)-SH + AH2 + 2 S-adenosyl-L-methionine = 2-methylsulfanyl-N(6)-dimethylallyladenosine(37) in tRNA + (sulfur carrier)-H + 5'-deoxyadenosine + L-methionine + A + S-adenosyl-L-homocysteine + 2 H(+)
- TsaB, tRNA A37 threonylcarbamoyladenosine modification protein TsaB (COG1214): BGM20_18085 (AOL32379.1, 229 aa)
- TsaC, tRNA A37 threonylcarbamoyladenosine synthetase subunit TsaC/SUA5/YrdC (COG0009; EC 2.7.7.87): BGM20_12695 (AOL31434.1, 346 aa)
  L-threonine + hydrogencarbonate + ATP = L-threonylcarbamoyladenylate + diphosphate + H2O
- TsaD, tRNA A37 threonylcarbamoyltransferase TsaD (COG0533; EC 2.3.1.234): BGM20_18095 (AOL32381.1, 346 aa)
  L-threonylcarbamoyladenylate + adenosine(37) in tRNA = N(6)-L-threonylcarbamoyladenosine(37) in tRNA + AMP + H(+)
- TsaE, tRNA A37 threonylcarbamoyladenosine biosynthesis protein TsaE (COG0802): BGM20_18080 (AOL32378.1, 158 aa)
- TcdA, tRNA A37 threonylcarbamoyladenosine dehydratase (COG1179): BGM20_07675 (AOL30517.1, 254 aa)
- TrmB, tRNA G46 N7-methylase TrmB (COG0220; EC 2.1.1.33): BGM20_08910 (AOL30747.1, 213 aa)
  guanosine(46) in tRNA + S-adenosyl-L-methionine = N(7)-methylguanosine(46) in tRNA + S-adenosyl-L-homocysteine
- TrmD, tRNA G37 N-methylase TrmD (COG0336; EC 2.1.1.228): BGM20_02405 (AOL29547.1, 243 aa)
  guanosine(37) in tRNA + S-adenosyl-L-methionine = N(1)-methylguanosine(37) in tRNA + S-adenosyl-L-homocysteine + H(+)
- MnmA, tRNA U34 2-thiouridine synthase MnmA/TrmU, contains the PP-loop ATPase domain (COG0482; EC 2.8.1.13): BGM20_07655 (AOL30514.1, 371 aa)
  S-sulfanyl-L-cysteinyl-[protein] + uridine(34) in tRNA + AH2 + ATP = 2-thiouridine(34) in tRNA + L-cysteinyl-[protein] + A + AMP + diphosphate + H(+)
- MnmE, tRNA U34 5-carboxymethylaminomethyl modifying GTPase MnmE/TrmE (COG0486): BGM20_14770 (AOL31816.1, 459 aa)
- MnmG, tRNA U34 5-carboxymethylaminomethyl modifying enzyme MnmG/GidA (COG0445): BGM20_14765 (AOL31815.1, 628 aa)
- PcnB, tRNA nucleotidyltransferase/poly(A) polymerase (COG0617; EC 2.7.7.72): BGM20_04940 (AOL30009.1, 397 aa)
  a tRNA precursor + 2 CTP + ATP = a tRNA with a 3' CCA end + 3 diphosphate
- QueA, S-adenosylmethionine:tRNA-ribosyltransferase-isomerase (queuine synthetase) (COG0809; EC 2.4.99.17): BGM20_07770 (AOL30534.1, 342 aa)
  7-aminomethyl-7-carbaguanosine(34) in tRNA + S-adenosyl-L-methionine = epoxyqueuosine(34) in tRNA + adenine + L-methionine + 2 H(+)
- QueC, 7-cyano-7-deazaguanine synthase (queuosine biosynthesis) (COG0603; EC 6.3.4.20): BGM20_01200 (AOL29317.1, 219 aa)
  7-carboxy-7-carbaguanine + NH4(+) + 2 ATP = 7-cyano-7-carbaguanine + 2 AMP + 2 diphosphate + 2 H(+)
- QueD, 6-pyruvoyl-tetrahydropterin synthase (COG0720; EC 4.1.2.50): BGM20_01205 (AOL29318.1, 146 aa)
  7,8-dihydroneopterin 3'-triphosphate + H2O = 6-carboxy-5,6,7,8-tetrahydropterin + triphosphate + acetaldehyde + 2 H(+)
- QueE, 7-carboxy-7-deazaguanine synthase NrdG/QueE (COG0602; EC:4.3.99.3): BGM20_01210 (AOL29319.1, 243 aa)
  6-carboxy-5,6,7,8-tetrahydropterin + H(+) = 7-carboxy-7-carbaguanine + NH4(+)
- QueFC, NADPH-dependent 7-cyano-7-deazaguanine reductase QueF, C-terminal domain (COG0780; EC 1.7.1.13): BGM20_01215 (AOL29320.1, 165 aa)
  7-aminomethyl-7-carbaguanine + 2 NADP(+) = 7-cyano-7-carbaguanine + 2 NADPH + 3 H(+)
- QueG, Epoxyqueuosine reductase QueG (queuosine biosynthesis) (COG1600; EC 1.17.99.6): BGM20_19740 (AOL32669.1, 386 aa)
  epoxyqueuosine(34) in tRNA + AH2 = queuosine(34) in tRNA + A + H2O
- SpoU, tRNA G18 (ribose-2'-O)-methylase SpoU (COG0566; EC 2.1.1.34): BGM20_08270 (AOL30630.1, 248 aa), BGM20_15430 (AOL31916.1, 249 aa)
  guanosine(18) in tRNA + S-adenosyl-L-methionine = 2'-O-methylguanosine(18) in tRNA + S-adenosyl-L-homocysteine + H(+)
- TadA, tRNA(Arg) A34 adenosine deaminase TadA (COG0590; EC 3.5.4.33): BGM20_00905 (AOL29261.1, 156 aa), BGM20_14910 (AOL31838.1, 161 aa)
  adenosine(34) in tRNA + H2O + H(+) = inosine(34) in tRNA + NH4(+)
- RluF, tRNA(Tyr)-35 pseudouridylate synthase RluF (COG1187): BGM20_05305 (AOL30075.1, 244 aa), BGM20_08975 (AOL30758.1, 239 aa)
- Tgt, Queuine/archaeosine tRNA-ribosyltransferase (COG0343; EC 2.4.2.29): BGM20_07765 (AOL30533.1, 381 aa)
  7-aminomethyl-7-carbaguanine + guanosine(34) in tRNA = 7-aminomethyl-7-carbaguanosine(34) in tRNA + guanine
- TilS, tRNA(Ile)-lysidine synthase TilS/MesJ or tRNA-C32 2-thiocytidine synthase TtcA (COG0037; EC 6.3.4.19;EC 2.8.1.-): BGM20_15200 (AOL31887.1, 472 aa)
  cytidine(34) in tRNA(Ile2) + L-lysine + ATP = lysidine(34) in tRNA(Ile2) + AMP + diphosphate + H(+)
- TmcAL, tRNA(Met) C34-N4-acetylcytidine synthase TmcAL (COG1323; EC 6.3.4.-): BGM20_01900 (AOL29449.1, 415 aa)
- Trm4, tRNA-C34 or C48 C5-methylase Trm4/Trm9 (COG0144; EC:2.1.1.229;EC 2.1.1.-): BGM20_02260 (AOL29518.1, 447 aa)
  5-(carboxymethyl)uridine(34) in tRNA + S-adenosyl-L-methionine = 5-(2-methoxy-2-oxoethyl)uridine(34) in tRNA + S-adenosyl-L-homocysteine
- TrmA, tRNA/tmRNA/rRNA uracil-C5-methylase, TrmA/RlmC/RlmD family (COG2265; EC 2.1.1.35;EC 2.1.1.189;EC 2.1.1.190): BGM20_18530 (AOL32462.1, 460 aa), BGM20_19190 (AOL32588.1, 466 aa)
  uridine(54) in tRNA + S-adenosyl-L-methionine = 5-methyluridine(54) in tRNA + S-adenosyl-L-homocysteine + H(+); uridine(747) in 23S rRNA + S-adenosyl-L-methionine = 5-methyluridine(747) in 23S rRNA + S-adenosyl-L-homocysteine + H(+); uridine(1939) in 23S rRNA + S-adenosyl-L-methionine = 5-methyluridine(1939) in 23S rRNA + S-adenosyl-L-homocysteine + H(+)
- TrmFO, Folate-dependent tRNA-U54 methylase TrmFO/GidA (COG1206; EC 2.1.1.74): BGM20_02455 (AOL29556.1, 435 aa)
  (1) uridine(54) in tRNA + (6R)-5,10-methylene-5,6,7,8-tetrahydrofolate + NADH + H(+) = 5-methyluridine(54) in tRNA + (6S)-5,6,7,8-tetrahydrofolate + NAD(+). (2) uridine(54) in tRNA + (6R)-5,10-methylene-5,6,7,8-tetrahydrofolate + NADPH + H(+) = 5-methyluridine(54) in tRNA + (6S)-5,6,7,8-tetrahydrofolate + NADP(+)
- Dcm, tRNA-C38 C5-methylase DNMT2/TRDMT1 (COG0270; EC 2.1.1.204): BGM20_18170 (AOL32396.1, 427 aa), BGM20_18175 (AOL32397.1, 392 aa)
  cytidine(38) in tRNA + S-adenosyl-L-methionine = 5-methylcytidine(38) in tRNA + S-adenosyl-L-homocysteine + H(+)
- CmoM, tRNA-U34 5-carboxymethoxyuridine methylase CmoM (COG2227; EC:2.1.1.-): BGM20_03245 (AOL29703.1, 235 aa), BGM20_03255 (AOL32961.1, 458 aa), BGM20_15710 (AOL31970.1, 255 aa)
- TapT, tRNA-U47 aminocarboxypropyltransferase TapT (COG1187; EC:2.5.1.25): BGM20_05305 (AOL30075.1, 244 aa), BGM20_08975 (AOL30758.1, 239 aa)
  a uridine in tRNA + S-adenosyl-L-methionine = a 3-[(3S)-3-amino-3-carboxypropyl]uridine in tRNA + S-methyl-5'-thioadenosine + H(+)
- TrmK, tRNA-A22 N1-methylase (COG2384; EC 2.1.1.217): BGM20_06360 (AOL30272.1, 216 aa)
  adenosine(22) in tRNA + S-adenosyl-L-methionine = N(1)-methyladenosine(22) in tRNA + S-adenosyl-L-homocysteine + H(+)
- TrmL, tRNA(Leu) C34 or U34 (ribose-2'-O)-methylase TrmL, contains SPOUT domain (COG0219; EC 2.1.1.207): BGM20_19750 (AOL32671.1, 157 aa)
  (1) cytidine(34) in tRNA + S-adenosyl-L-methionine = 2'-O-methylcytidine(34) in tRNA + S-adenosyl-L-homocysteine + H(+). (2) 5-carboxymethylaminomethyluridine(34) in tRNA(Leu) + S-adenosyl-L-methionine = 5-carboxymethylaminomethyl-2'-O-methyluridine(34) in tRNA(Leu) + S-adenosyl-L-homocysteine + H(+)
- TrmN6, tRNA1(Val) A37 N6-methylase TrmN6 (COG4123; EC 2.1.1.223): BGM20_15020 (AOL31854.1, 247 aa)
  adenosine(37) in tRNA1(Val) + S-adenosyl-L-methionine = N(6)-methyladenosine(37) in tRNA1(Val) + S-adenosyl-L-homocysteine + H(+)
- TrmR, tRNA 5-hydroxyU34 O-methylase TrmR/YrrM (COG4122; EC 2.1.1.-): BGM20_07575 (AOL30498.1, 217 aa)
- Trm14, tRNA-G6 N2-methylase Trm14 (COG0116; EC 2.1.1.256): BGM20_04795 (AOL29984.1, 385 aa)
  guanosine(6) in tRNA + S-adenosyl-L-methionine = N(2)-methylguanosine(6) in tRNA + S-adenosyl-L-homocysteine + H(+)
- TruA, tRNA-U38,U39,U40 pseudouridine synthase TruA (COG0101; EC 5.4.99.12): BGM20_15695 (AOL31967.1, 247 aa)
  uridine(38/39/40) in tRNA = pseudouridine(38/39/40) in tRNA
- TruB, tRNA-U55 pseudouridine synthase TruB (COG0130; EC 5.4.99.25): BGM20_02725 (AOL29607.1, 309 aa)
  uridine(55) in tRNA = pseudouridine(55) in tRNA
Not found in this genome: MiaE (COG4445), Bud32 (COG3642), Pcc1 (COG2892), Trm11 (COG1041), MnmC (COG4121), CCA1 (COG1746), Cgi121 (COG1617), Gcd14 (COG2519), Pus10 (COG1258), SEN2 (COG1676), SelU (COG2603), Tan1 (COG1818), Thg1 (COG4021), TiaS (COG1571), TmcA (COG1444), Trl1 (COG5324), Trm5 (COG2520), Trm7 (COG0293), TrmJ (COG0565), CmoB (COG0500), TrmO (COG1720), TrmY (COG1901), Trm1 (COG1867), Trm10 (COG2419), TruD (COG0585), Tyw1 (COG0731), Tyw3 (COG1590),  (COG2117)
